Organism: Sneathia vaginalis SN35, genome GCF_000973085.1 (Fusobacteriota); 1 of 6 orthologous groups of one pathway present.

- ZliS, Type X secretion system component, combines lysozyme-like N-acetylmuramidase GH108 and peptidoglycan hydrolase domains (COG3926): VC03_RS02940 (WP_052727673.1, 191 aa)
Not found in this genome: ChiW (COG6077), ChiX (COG6078), ChiY (COG6079), ChiZ (COG6080), LydA (COG6081)

Pathway or system: Type X secretion system.
